L-serine biosynthesis in Marinobacter profundi

Class: Amino-acid biosynthesis. Proteins placed by automatic annotation (unreviewed entries).

Sub-pathway: L-serine from 3-phospho-D-glycerate
Step 1 of 3: phosphoglycerate dehydrogenase (EC 1.1.1.95); 2-oxoglutarate reductase (EC 1.1.1.399). Genes: CLH61_13345 (A0A2G1UIQ1)
  (2R)-3-phosphoglycerate + NAD(+) = 3-phosphooxypyruvate + NADH + H(+) [RHEA:12641]
  (R)-2-hydroxyglutarate + NAD(+) = 2-oxoglutarate + NADH + H(+) [RHEA:49612]
Step 2 of 3: phosphoserine transaminase (EC 2.6.1.52). Genes: serC (CLH61_06775, A0A2G1UMW3), serC (CLH61_01630, A0A2G1UQI3)
  O-phospho-L-serine + 2-oxoglutarate = 3-phosphooxypyruvate + L-glutamate [RHEA:14329]
  4-(phosphooxy)-L-threonine + 2-oxoglutarate = (R)-3-hydroxy-2-oxo-4-phosphooxybutanoate + L-glutamate [RHEA:16573]
Step 3 of 3: phosphoserine phosphatase (EC 3.1.3.3). Genes: serB (CLH61_13495, A0A2G1UIS9)
  O-phospho-L-serine + H2O = L-serine + phosphate [RHEA:21208]
  O-phospho-D-serine + H2O = D-serine + phosphate [RHEA:24873]
